Nucleotide metabolism > purines > phosphotransfers
Medicago truncatula, MapMan bin assignment (PLAZA 5.0)

Identifier: 6.1.4
Parent bin: Nucleotide metabolism > purines
Child terms with annotated genes: Nucleotide metabolism > purines > phosphotransfers > adenylate kinase (5); Nucleotide metabolism > purines > phosphotransfers > guanylate kinase (3)

Nucleotide metabolism > purines > phosphotransfers > adenylate kinase (5):
- Medtr1g067050
- Medtr2g461290
- Medtr4g035170
- Medtr4g103800
- Medtr7g100530

Nucleotide metabolism > purines > phosphotransfers > guanylate kinase (3):
- Medtr0374s0010
- Medtr2g021320
- Medtr7g092020
